Folate Metabolism in Planobispora rosea ATCC 53733
Subsystem of EMBL GEMs Planobispora rosea ATCC 53733, a genome-scale metabolic model of Planobispora rosea ATCC 53733. It holds 14 reactions and 14 genes.
The model file names no subsystems; reactions are grouped by the subsystem or pathway that their identifiers have in BiGG, VMH, KEGG or MetaCyc, so a group may be only a fragment of its pathway.

1. Glycolaldehyde dehydrogenase, EC 1.2.1.21
   Glycolaldehyde + H2O + NAD+ -> Glycolate + 2 H+ + NADH  (cytosol)
   Genes: WP_068920911.1

2. 2-amino-4-hydroxy-6-hydroxymethyldihydropteridine diphosphokinase
   ATP + 2 Amino 4 hydroxy 6 hydroxymethyl 7 8 dihydropteridine -> AMP + H+ + 2 Amino 4 hydroxy 6 hydroxymethyl 7 8 dihydropteridine diphosphate  (cytosol)
   Genes: WP_084780820.1

3. Dihydropteroate synthase, EC 2.5.1.15
   4-Aminobenzoate + 2 Amino 4 hydroxy 6 hydroxymethyl 7 8 dihydropteridine diphosphate -> Dihydropteroate + Diphosphate  (cytosol)
   Genes: WP_068923053.1 or WP_068928101.1

4. Aminomethyltransferase, EC 2.1.2.10
   5-Formyltetrahydrofolate + H+ -> H2O + 5,10-Methenyltetrahydrofolate  (cytosol)
   Genes: WP_068921714.1 or WP_068927394.1

5. Methenyltetrahydrofolate cyclohydrolase, EC 3.5.4.9
   H2O + 5,10-Methenyltetrahydrofolate <-> 10-Formyltetrahydrofolate + H+  (cytosol)
   Genes: WP_068921303.1 or WP_068927666.1 or WP_068927668.1

6. Formyltetrahydrofolate deformylase, EC 3.5.1.10
   10-Formyltetrahydrofolate + H2O -> Formate + H+ + 5,6,7,8-Tetrahydrofolate  (cytosol)
   Genes: WP_068925797.1

7. Formate-tetrahydrofolate ligase, EC 6.3.4.3
   ATP + Formate + 5,6,7,8-Tetrahydrofolate -> 10-Formyltetrahydrofolate + ADP + Phosphate  (cytosol)
   Genes: WP_068927666.1

8. Glycine Cleavage System, EC 2.1.2.10
   Glycine + NAD+ + 5,6,7,8-Tetrahydrofolate -> CO2 + 5,10-Methylenetetrahydrofolate + NADH + Ammonium  (cytosol)
   Genes: WP_068921713.1

9. Methylenetetrahydrofolate dehydrogenase (NADP), EC 1.5.1.5
   5,10-Methylenetetrahydrofolate + NADP+ <-> 5,10-Methenyltetrahydrofolate + NADPH  (cytosol)
   Genes: WP_068921303.1 or WP_068927666.1

10. Tetrahydrofolate aminomethyltransferase, EC 2.1.2.10
   H2O + 5,10-Methenyltetrahydrofolate -> 5-Formyltetrahydrofolate + H+  (cytosol)
   Genes: WP_068925733.1

11. Methylenetetrahydrofolate dehydrogenase  NAD, EC 1.5.1.15
   5,10-Methylenetetrahydrofolate + NAD+ -> 5,10-Methenyltetrahydrofolate + NADH  (cytosol)
   Genes: WP_068921303.1

12. 5,10-methylenetetrahydrofolate reductase (NADH), EC 1.5.1.20
   2 H+ + 5,10-Methylenetetrahydrofolate + NADH -> 5-Methyltetrahydrofolate + NAD+  (cytosol)
   Genes: WP_068922634.1

13. 5,10-methylenetetrahydrofolate reductase (NADH), EC 1.5.1.20
   H+ + 5,10-Methylenetetrahydrofolate + NADH -> 5-Methyltetrahydrofolate + NAD+  (cytosol)
   Genes: WP_068922634.1

14. 5 10 methylenetetrahydrofolatereductase  NADPH, EC 1.5.1.20
   2 H+ + 5,10-Methylenetetrahydrofolate + NADPH -> 5-Methyltetrahydrofolate + NADP+  (cytosol)
   Genes: WP_068922634.1 or WP_068927850.1